# Secondary metabolism > phenolics > flavonoid biosynthesis > isoflavonoids > isoflavone-7-O-methyltransferase

Organism: Glycine max
Source: MapMan bin assignment (MapMan store resource 533)

Genes assigned to this bin (15):
- glyma.20g213800
- LOC100779638 (isoflavone 7-O-methyltransferase)
- LOC100813225 (isoflavone 7-O-methyltransferase-like)
- LOC100819796 (isoflavone 7-O-methyltransferase)
- LOC100818947 (isoflavone-7-O-methyltransferase 6)
- SOMT-2 (flavonoid 4'-O-methyltransferase SOMT-2)
- LOC100812688 (isoflavone 7-O-methyltransferase-like)
- LOC100776336 (isoflavone 7-O-methyltransferase)
- LOC100819853 (isoflavone-7-O-methyltransferase 6-like)
- LOC100818724 (isoflavone-7-O-methyltransferase 9)
- glyma.08g247000
- LOC100800021 (isoflavone-7-O-methyltransferase 6)
- LOC100791825 (isoflavone-7-O-methyltransferase 6)
- LOC100811609 (isoflavone 7-O-methyltransferase)
- LOC100819257 (isoflavone 7-O-methyltransferase)

Identifier: 9.2.2.9.4
Parent bin: Secondary metabolism > phenolics > flavonoid biosynthesis > isoflavonoids
